Organism: Nannocystis poenicansa FL3, genome GCF_026965555.1 (Myxococcota); 1 of 18 orthologous groups of one pathway present.

- TraF, Type IV secretion/DNA transfer system protease TraF (COG4959): O0S08_RS25920 (WP_269031955.1, 286 aa)
Not found in this genome: VirB1 (COG6031), VirB2 (COG3838), VirB3 (COG3702), VirB4 (COG3451), VirB5 (COG6032), VirB6 (COG3704), VirB7 (COG6033), VirB8 (COG3736), VirB9 (COG3504), VirB10 (COG2948), VirB11 (COG0630), VirD2 (COG3843), VirD4 (COG3505), VirJ (COG3946), TrbD (COG5268), TrbF (COG3701), TrbL (COG3846)

Pathway or system: Type IV secretion system.
